Lipid IV(A) biosynthesis in Tenacibaculum soleae

Class: Glycolipid biosynthesis. Proteins placed by automatic annotation (unreviewed entries).

Sub-pathway: lipid IV(A) from (3R)-3-hydroxytetradecanoyl-[acyl-carrier-protein] and UDP-N-acetyl-alpha-D-glucosamine
Step 2 of 6: UDP-3-O-acyl-N-acetylglucosamine deacetylase (EC 3.5.1.108); 3-hydroxyacyl-[acyl-carrier-protein] dehydratase (EC 4.2.1.59). Genes: fabZ (BA195_11900, A0A1B9XXR4)
  a UDP-3-O-[(3R)-3-hydroxyacyl]-N-acetyl-alpha-D-glucosamine + H2O = a UDP-3-O-[(3R)-3-hydroxyacyl]-alpha-D-glucosamine + acetate [RHEA:67816]
  a (3R)-hydroxyacyl-[ACP] = a (2E)-enoyl-[ACP] + H2O [RHEA:13097]
Step 6 of 6: tetraacyldisaccharide 4'-kinase (EC 2.7.1.130). Genes: lpxK (BA195_12245, A0A1B9XWP9)
  a lipid A disaccharide + ATP = a lipid IVA + ADP + H(+) [RHEA:67840]
